UDP-alpha-D-xylose biosynthesis in Fonticula alba

Class: Nucleotide-sugar biosynthesis. Proteins placed by automatic annotation (unreviewed entries).

Sub-pathway: UDP-alpha-D-xylose from UDP-alpha-D-glucuronate
Step 1 of 1: UDP-glucuronate decarboxylase (EC 4.1.1.35). Genes: H696_03627 (A0A058Z8B8)
  UDP-alpha-D-glucuronate + H(+) = UDP-alpha-D-xylose + CO2 [RHEA:23916]
